EMBL GEMs Arcobacter skirrowii L403: NAD Metabolism
Organism: Arcobacter skirrowii L403
4 reactions and 1 gene.
The model file names no subsystems; reactions are grouped by the subsystem or pathway that their identifiers have in BiGG, VMH, KEGG or MetaCyc, so a group may be only a fragment of its pathway.

1. Nicotinamide ribonucleotide phosphohydrolase (NMNHYD), EC 3.1.3.5
   H2O + NMN → Phosphate + N Ribosylnicotinamide C11H15N2O5  (cytosol)
   Genes: WP_066409884.1

2. Nucleotide phosphatase (NP1), EC 2.4.2.1
   H+ + Nicotinate + Alpha-D-Ribose 1-phosphate → Phosphate + Nicotinate D-ribonucleoside  (cytosol)

3. Nicotinate D-ribonucleotide synthase (ATP) (NICRNS), EC 2.7.1.173
   ATP + Nicotinate D-ribonucleoside → ADP + H+ + Nicotinate D-ribonucleotide  (cytosol)
   Genes: WP_066409884.1

4. 5'-nucleotidase (NT5C), EC 3.1.3.5
   H2O + Nicotinate D-ribonucleotide → Phosphate + Nicotinate D-ribonucleoside  (cytosol)
   Genes: WP_066409884.1